Pentose phosphate pathway in Franzmannia pantelleriensis

Class: Carbohydrate degradation. Proteins placed by automatic annotation (unreviewed entries).

Sub-pathway: D-ribose 5-phosphate from D-ribulose 5-phosphate (non-oxidative stage)
Step 1 of 1: ribose-5-phosphate isomerase (EC 5.3.1.6). Genes: rpiA (SAMN05192555_105213, A0A1G9LAJ6)
  aldehydo-D-ribose 5-phosphate = D-ribulose 5-phosphate [RHEA:14657]

Sub-pathway: D-glyceraldehyde 3-phosphate and beta-D-fructose 6-phosphate from D-ribose 5-phosphate and D-xylulose 5-phosphate (non-oxidative stage)
Step 2 of 3: transaldolase (EC 2.2.1.2). Genes: tal (SAMN05192555_102124, A0A1G9GFA9), tal (SAMN05192555_104238, A0A1G9K5M6)
  D-sedoheptulose 7-phosphate + D-glyceraldehyde 3-phosphate = D-erythrose 4-phosphate + beta-D-fructose 6-phosphate [RHEA:17053]

Sub-pathway: D-ribulose 5-phosphate from D-glucose 6-phosphate (oxidative stage)
Step 1 of 3: glucose-6-phosphate dehydrogenase (NADP(+)) (EC 1.1.1.49); glucose-6-phosphate dehydrogenase [NAD(P)(+)] (EC 1.1.1.363). Genes: zwf (SAMN05192555_10474, A0A1G9JKV7)
  D-glucose 6-phosphate + NADP(+) = 6-phospho-D-glucono-1,5-lactone + NADPH + H(+) [RHEA:15841]
Step 2 of 3: 6-phosphogluconolactonase (EC 3.1.1.31). Genes: pgl (SAMN05192555_10475, A0A1G9JKQ3)
  6-phospho-D-glucono-1,5-lactone + H2O = 6-phospho-D-gluconate + H(+) [RHEA:12556]
